Other glycan degradation - Coenobita brevimanus (land hermit crab)
KEGG pathway cbrm00511
Organism: Coenobita brevimanus (land hermit crab)
The steps and any description are KEGG's general ones. This genome's genes are matched to them by orthology.
Only part of this genome's gene assignments is listed here.
Class: Metabolism > Glycan biosynthesis and metabolism

## Genes
* 145414666: alpha-mannosidase [K01191; EC 3.2.1.24]
* 145393381: alpha-L-fucosidase-like [K01206; EC 3.2.1.51]
* LManII (145397688): lysosomal alpha-mannosidase [K12311; EC 3.2.1.24]
